Organism: Gordonia asplenii. Proteins placed by automatic annotation (unreviewed entries).

Sub-pathway: acetyl-CoA from acetate
Step 1 of 2: acetate kinase (EC 2.7.2.1). Genes: ackA (HH308_27080, A0A848L202)
  acetate + ATP = acetyl phosphate + ADP [RHEA:11352]
Step 2 of 2: phosphate acetyltransferase (EC 2.3.1.8). Genes: pta (HH308_27085, A0A848L7C3)
  acetyl-CoA + phosphate = acetyl phosphate + CoA [RHEA:19521]

Pathway: acetyl-CoA biosynthesis (metabolic intermediate biosynthesis) in Gordonia asplenii.
